MapMan bin: Protein modification > methylation > protein-S-isoprenylcysteine O-carboxy-methyltransferase
Species: Hordeum vulgare
Database: MapMan bin assignment (PLAZA 5.0)
Identifier: 18.10.4
Parent bin: Protein modification > methylation

Genes assigned to this bin (1):
- Horvu_MOREX_2H01G621200
